Selenocysteinyl-tRNA(Sec) biosynthesis in Nocardia transvalensis

Class: Aminoacyl-tRNA biosynthesis. Proteins placed by automatic annotation (unreviewed entries).

Sub-pathway: L-seryl-tRNA(Sec) from L-serine and tRNA(Sec)
Step 1 of 1: serine--tRNA ligase (EC 6.1.1.11). Genes: serS (BJY24_002560, A0A7W9PDH7)
  tRNA(Ser) + L-serine + ATP = L-seryl-tRNA(Ser) + AMP + diphosphate + H(+) [RHEA:12292]
  tRNA(Sec) + L-serine + ATP = L-seryl-tRNA(Sec) + AMP + diphosphate + H(+) [RHEA:42580]
